Adenosylcobalamin biosynthesis in Methanobacterium subterraneum

Class: Cofactor biosynthesis. Proteins placed by automatic annotation (unreviewed entries).

Sub-pathway: cob(II)yrinate a,c-diamide from sirohydrochlorin (anaerobic route)
Step 1 of 10: sirohydrochlorin cobaltochelatase (EC 4.99.1.3); sirohydrochlorin nickelchelatase (EC 4.99.1.11). Genes: cbiX (BK009_08975, A0A2H4VRR2)
  Co-sirohydrochlorin + 2 H(+) = sirohydrochlorin + Co(2+) [RHEA:15893]
  Ni-sirohydrochlorin + 2 H(+) = sirohydrochlorin + Ni(2+) [RHEA:52796]
Step 6 of 10: cobalt-precorrin-5B (C(1))-methyltransferase (EC 2.1.1.195). Genes: cbiD (BK009_01875, A0A2H4VTG0)
  Co-precorrin-5B + S-adenosyl-L-methionine = Co-precorrin-6A + S-adenosyl-L-homocysteine [RHEA:26285]
Step 8 of 10: cobalt-precorrin-6B (C(15))-methyltransferase [decarboxylating] (EC 2.1.1.196). Genes: cbiT (BK009_04025, A0A2H4VPB3)
  Co-precorrin-6B + S-adenosyl-L-methionine = Co-precorrin-7 + S-adenosyl-L-homocysteine + CO2 [RHEA:36067]
Step 10 of 10: cobyrinate a,c-diamide synthase (glutamine-hydrolyzing) (EC 6.3.5.11); Ni-sirohydrochlorin a,c-diamide synthase (EC 6.3.5.12). Genes: cbiA (BK009_09695, A0A2H4VS48)
  cob(II)yrinate + 2 L-glutamine + 2 ATP + 2 H2O = cob(II)yrinate a,c diamide + 2 L-glutamate + 2 ADP + 2 phosphate + 2 H(+) [RHEA:26289]
  Ni-sirohydrochlorin + 2 L-glutamine + 2 ATP + 2 H2O = Ni-sirohydrochlorin a,c-diamide + 2 L-glutamate + 2 ADP + 2 phosphate + 2 H(+) [RHEA:52896]

Sub-pathway: adenosylcobalamin from cob(II)yrinate a,c-diamide
Step 7 of 7: adenosylcobinamide-GDP ribazoletransferase (EC 2.7.8.26). Genes: cobS (BK009_07220, A0A2H4VQY8)
  alpha-ribazole 5'-phosphate + adenosylcob(III)inamide-GDP = adenosylcob(III)alamin 5'-phosphate + GMP + H(+) [RHEA:23560]
  alpha-ribazole + adenosylcob(III)inamide-GDP = adenosylcob(III)alamin + GMP + H(+) [RHEA:16049]

Not placed at a step:
Other members. Genes: cbiC (BK009_01115, A0A2H4V953), BK009_04585 (A0A2H4VDE7), cbiN (BK009_01550, A0A2H4VEX3), cbiM (BK009_01545, A0A2H4VEX7), BK009_00395 (A0A2H4VME6), cobQ (BK009_00505, A0A2H4VMI5), BK009_09380 (A0A2H4VRY0), cobD (BK009_09415, A0A2H4VS63), BK009_10095 (A0A2H4VSA7), BK009_09200 (A0A2H4VTW1)
